Spermidine biosynthesis in Paludibaculum fermentans

Class: Amine and polyamine biosynthesis. Proteins placed by automatic annotation (unreviewed entries).

Sub-pathway: spermidine from putrescine
Step 1 of 1: spermidine synthase (EC 2.5.1.16). Genes: speE (IRI77_18445, A0A7S7NXY8)
  S-adenosyl 3-(methylsulfanyl)propylamine + putrescine = S-methyl-5'-thioadenosine + spermidine + H(+) [RHEA:12721]
